One subsystem of Path2Models BMID000000142742, a genome-scale metabolic model of Candidatus Uzinura diaspidicola str. ASNER: 19 reactions and 19 genes.
The model assigns no subsystems; reactions are grouped by the KEGG pathway of their KEGG reaction, so a group may be only a fragment of its pathway. Arrows are two-way because the pipeline did not curate directions.

1. 10-Formyltetrahydrofolate:L-methionyl-tRNA N-formyltransferase, EC 2.1.2.9
   (6S)-5,6,7,8-tetrahydrofolate + N-formylmethionyl-tRNA(fMet) <=> 10-formyltetrahydrofolate(2-) + Met-tRNA(Met)  (intracellular)
   Genes: ASNER_064

2. L-Methionine:tRNAMet ligase (AMP-forming), EC 6.1.1.10
   H(+) + diphosphate(3-) + AMP + Met-tRNA(Met) <=> ATP + L-methionine zwitterion + tRNA(Met)  (intracellular)
   Genes: ASNER_045

3. L-Cysteine:tRNA(Cys) ligase (AMP-forming), EC 6.1.1.16
   H(+) + ATP + L-cysteine zwitterion + tRNA(Cys) <=> diphosphate(3-) + AMP + L-cysteinyl-tRNA(Cys)  (intracellular)
   Genes: ASNER_252

4. L-Isoleucine:tRNA(Ile) ligase (AMP-forming), EC 6.1.1.5
   H(+) + diphosphate(3-) + AMP + L-isoleucyl-tRNA(Ile) <=> L-isoleucine zwitterion + ATP + tRNA(Ile)  (intracellular)
   Genes: ASNER_066

5. L-Asparagine:tRNA(Asn) ligase (AMP-forming), EC 6.1.1.22
   H(+) + diphosphate(3-) + AMP + Asn-tRNA(Asn) <=> L-asparagine zwitterion + ATP + tRNA(Asn)  (intracellular)
   Genes: ASNER_105

6. L-Phenylalanine:tRNA(Ala) ligase (AMP-forming), EC 6.1.1.20
   H(+) + diphosphate(3-) + AMP + L-phenylalanyl-tRNA(Phe) <=> ATP + tRNA(Phe) + L-phenylalanine  (intracellular)
   Genes: ASNER_219 or ASNER_263

7. L-Arginine:tRNA(Arg) ligase (AMP-forming), EC 6.1.1.19
   2 H(+) + diphosphate(3-) + AMP + Arg-tRNA(Arg) <=> ATP + L-argininium(1+) + tRNA(Arg)  (intracellular)
   Genes: ASNER_180

8. L-Glutamine:tRNA(Gln) ligase (AMP-forming), EC 6.1.1.18
   H(+) + diphosphate(3-) + AMP + Gln-tRNA(Gln) <=> ATP + L-glutamine zwitterion + tRNA(Gln)  (intracellular)
   Genes: ASNER_247

9. glycine:tRNA(Gly) ligase (AMP-forming), EC 6.1.1.14
   H(+) + diphosphate(3-) + AMP + glycyl-tRNA(Gly) <=> glycine + ATP + tRNA(Gly)  (intracellular)
   Genes: ASNER_259

10. L-Serine:tRNA(Ser) ligase (AMP-forming), EC 6.1.1.11
   H(+) + diphosphate(3-) + AMP + L-seryl-tRNA(Ser) <=> ATP + L-serine + tRNA(Ser)  (intracellular)
   Genes: ASNER_106

11. L-serine:tRNASec ligase (AMP-forming), EC 6.1.1.11
   H(+) + ATP + L-serine + tRNA(Sec) <=> diphosphate(3-) + AMP + L-seryl-tRNA(Sec)  (intracellular)
   Genes: ASNER_106

12. L-Valine:tRNAVal ligase (AMP-forming), EC 6.1.1.9
   H(+) + diphosphate(3-) + AMP + L-valyl-tRNA(Val) <=> L-valine zwitterion + ATP + tRNA(Val)  (intracellular)
   Genes: ASNER_179

13. L-Alanine:tRNA(Ala) ligase (AMP-forming), EC 6.1.1.7
   H(+) + diphosphate(3-) + AMP + Ala-tRNA(Ala) <=> ATP + L-alanine zwitterion + tRNA(Ala)  (intracellular)
   Genes: ASNER_250

14. L-Lysine:tRNALys ligase (AMP-forming), EC 6.1.1.6
   H(+) + ATP + L-lysinium(1+) + MNXM95609 <=> diphosphate(3-) + AMP + L-lysyl-tRNA(Lys)  (intracellular)
   Genes: ASNER_218

15. L-Leucine:tRNA(Leu) ligase (AMP-forming), EC 6.1.1.4
   H(+) + diphosphate(3-) + AMP + Leu-tRNA(Leu) <=> L-leucine zwitterion + ATP + tRNA(Leu)  (intracellular)
   Genes: ASNER_088

16. L-Threonine:tRNA(Thr) ligase (AMP-forming), EC 6.1.1.3
   H(+) + diphosphate(3-) + AMP + L-threonyl-tRNA(Thr) <=> L-threonine zwitterion + ATP + tRNA(Thr)  (intracellular)
   Genes: ASNER_181

17. L-Tryptophan -tRNA(Trp) ligase (AMP-forming), EC 6.1.1.2
   H(+) + diphosphate(3-) + AMP + L-tryptophyl-tRNA(Trp) <=> ATP + tRNA(Trp) + L-tryptophan zwitterion  (intracellular)
   Genes: ASNER_251

18. L-Tyrosine:tRNA(Tyr) ligase (AMP-forming), EC 6.1.1.1
   H(+) + diphosphate(3-) + AMP + L-tyrosyl-tRNA(Tyr) <=> ATP + L-tyrosine zwitterion + tRNA(Tyr)  (intracellular)
   Genes: ASNER_094

19. L-proline:tRNA(Pro) ligase (AMP-forming), EC 6.1.1.15
   H(+) + diphosphate(3-) + AMP + L-prolyl-tRNA(Pro) <=> L-proline + ATP + tRNA(Pro)  (intracellular)
   Genes: ASNER_254

Subsystem: Aminoacyl-tRNA biosynthesis